One subsystem of EMBL GEMs Niastella yeongjuensis DSM 17621, a genome-scale metabolic model of Niastella yeongjuensis DSM 17621: 11 reactions and 4 genes.
The model file names no subsystems; reactions are grouped by the subsystem or pathway that their identifiers have in BiGG, VMH, KEGG or MetaCyc, so a group may be only a fragment of its pathway.

1. 2 aminoadipate transaminase, EC 2.6.1.39
   L-Glutamate + 2 Oxoadipate <-> 2-Oxoglutarate + L 2 Aminoadipate  (cytosol)

2. Lysine racemase, EC 5.1.1.9
   L-Lysine <-> D-Lysine  (cytosol)

3. D Lysinepyruvate aminotransferase
   Pyruvate + D-Lysine <-> D-Alanine + 6-Amino-2-oxohexanoate  (cytosol)

4. PPD2CSPp spontaneous cyclization reaction
   6-Amino-2-oxohexanoate <-> H2O + Delta1-Piperideine-2-carboxylate  (cytosol)

5. L PipecolateNADP 2 oxidoreductase, EC 1.5.1.21
   H+ + NADPH + Delta1-Piperideine-2-carboxylate -> NADP+ + L-Pipecolate  (cytosol)

6. L Pipecolateoxygen 1 6 oxidoreductase, EC 1.5.3.7
   O2 + L-Pipecolate -> H+ + Hydrogen peroxide + 2,3,4,5-Tetrahydropyridine-2-carboxylate  (cytosol)

7. AAPSAS, EC 1.2.1.31, 1.4.1.18
   H+ + H2O + 2,3,4,5-Tetrahydropyridine-2-carboxylate <-> L 2 Aminoadipate 6 semialdehyde  (cytosol)

8. L-aminoadipate-semialdehyde dehydrogenase (NADH), EC 1.2.1.31
   H2O + NAD+ + L 2 Aminoadipate 6 semialdehyde -> 2 H+ + NADH + L 2 Aminoadipate  (cytosol)
   Genes: WP_081198069.1

9. 2 Oxoadipatelipoamde 2 oxidoreductase decarboxylating and acceptor succinylating, EC 1.2.4.2
   H+ + 2 Oxoadipate + Lipoamide -> CO2 + S-Glutaryldihydrolipoamide  (cytosol)
   Genes: WP_081198562.1

10. Glutaryl CoAdihydrolipoamide S succinyltransferase, EC 2.3.1.61
   CoA + S-Glutaryldihydrolipoamide -> Dihydrolipoamide + Glutaryl-CoA  (cytosol)
   Genes: WP_081203699.1

11. Glutaryl-CoA dehydrogenase (citosol), EC 1.3.99.7
   FAD + H+ + Glutaryl-CoA -> Crotonoyl-CoA + CO2 + FADH2  (cytosol)
   Genes: WP_081198453.1

Subsystem: Lysine metabolism